AMP biosynthesis via de novo pathway in Companilactobacillus nuruki

Class: Purine metabolism. Proteins placed by automatic annotation (unreviewed entries).

Sub-pathway: AMP from IMP
Step 1 of 2: adenylosuccinate synthase (EC 6.3.4.4). Genes: purA (CBP76_08335, A0A2N7ATB8)
  IMP + L-aspartate + GTP = N(6)-(1,2-dicarboxyethyl)-AMP + GDP + phosphate + 2 H(+) [RHEA:15753]
Step 2 of 2: adenylosuccinate lyase (EC 4.3.2.2). Genes: CBP76_07945 (A0A2N7ATL5)
  (2S)-2-[5-amino-1-(5-phospho-beta-D-ribosyl)imidazole-4-carboxamido]succinate = 5-amino-1-(5-phospho-beta-D-ribosyl)imidazole-4-carboxamide + fumarate [RHEA:23920]
  N(6)-(1,2-dicarboxyethyl)-AMP = fumarate + AMP [RHEA:16853]
